Purine metabolism in Lentihominibacter faecis
Subsystem of 2764712.3 (emmamglass/ProbioticsAndWomensHealth), a genome-scale metabolic model of Lentihominibacter faecis. It holds 61 reactions and 70 genes.
The model file names no subsystems; reactions are grouped by the subsystem or pathway that their identifiers have in BiGG, VMH, KEGG or MetaCyc, so a group may be only a fragment of its pathway.
Gene identifiers with a prefix, such as sala:ESZ53_08050, appear to be sequence matches in KEGG and can belong to other species.

1. 5'-Nucleotidase, EC 3.1.3.5
   AMP + H2O => Adenosine + Phosphate  (cytosol)
   Genes: sala:ESZ53_08050 or bih:BIP78_1623 or blab:EYS05_04420 or mdv:C5Q96_06450 or amic:Ami3637_08490

2. Purine Nucleoside Phosphorylase, EC 2.4.2.1
   Phosphate + Adenosine <=> Adenine + Ribose 1-phosphate  (cytosol)
   Genes: amij:EQM06_06780

3. ADENPRIBOSYLTRAN-RXN, EC 2.4.2.7, 2.4.2.8
   Adenine + PRPP => PPi + AMP + H+  (cytosol)
   Genes: amic:Ami3637_05045 or sde:Sde_1792

4. Adenine aminohydrolase, EC 3.5.4.2
   H2O + H+ + Adenine <=> NH3 + HYXN  (cytosol)
   Genes: rgn:RGna_06035 or rgn:RGna_06030

5. Hypoxanthine Phosphoribosyltransferase, EC 2.4.2.8
   HYXN + PRPP => PPi + H+ + IMP  (cytosol)
   Genes: amic:Ami3637_05045 or sde:Sde_1792

6. 5'-AMP nucleotidase, EC 3.1.3.5, 3.1.3.99
   IMP + H2O <=> Inosine + Phosphate  (cytosol)
   Genes: sala:ESZ53_08050 or bih:BIP78_1623 or blab:EYS05_04420 or mdv:C5Q96_06450 or amic:Ami3637_08490

7. ADENYLOSUCCINATE-SYNTHASE-RXN, EC 6.3.4.4
   GTP + L-Aspartate + IMP => Adenylosuccinate + Phosphate + GDP + 2 H+  (cytosol)
   Genes: amij:EQM06_00505

8. 6-N-(1,2-dicarboxyethyl)AMP AMP-lyase, EC 4.3.2.2
   Adenylosuccinate <=> AMP + Fumarate  (cytosol)
   Genes: abut:Ami103574_01665

9. 6-N-(1,2-Dicarboxyethyl)Amp Amp-Lyase, EC 4.3.2.2
   SAICAR <=> Fumarate + AICAR  (cytosol)
   Genes: abut:Ami103574_01665

10. 10-Formyltetrahydrofolate:5'-phosphoribosyl-5-amino-4-, EC 2.1.2.3
   10-Formyltetrahydrofolate + AICAR <=> Tetrahydrofolate + FAICAR  (cytosol)
   Genes: cls:CXIVA_20600

11. Phosphoribosylglycinamide Formyltransferase, EC 2.1.2.2
   10-Formyltetrahydrofolate + GAR <=> H+ + Tetrahydrofolate + N-Formyl-GAR  (cytosol)
   Genes: amic:Ami3637_08800

12. Phosphoribosylformylglycinamidine Synthase, EC 6.3.5.3
   N-Formyl-GAR + H2O + ATP + L-Glutamine => 5'-Phosphoribosylformylglycinamidine + ADP + Phosphate + L-Glutamate + H+  (cytosol)
   Genes: amij:EQM06_11875

13. Phosphoribosylformylglycinamidine Cyclo-Ligase, EC 6.3.3.1
   ATP + 5'-Phosphoribosylformylglycinamidine <=> AIR + ADP + Phosphate + H+  (cytosol)
   Genes: amic:Ami3637_08795 or ruk:A4V00_16220 or bpro:PMF13cell1_05378

14. IMP 1,2-hydrolase (decyclizing), EC 2.1.2.3, 3.5.4.10
   FAICAR => H2O + IMP  (cytosol)
   Genes: cbol:CGC65_16620 or cls:CXIVA_20600

15. IMP dehydrogenase, EC 1.1.1.205
   H2O + NAD + IMP <=> NADH + H+ + XMP  (cytosol)
   Genes: cagg:HYG79_13405 or abut:Ami103574_14300 or ncl:C5F47_08225

16. Xanthosine 5'-Phosphate Phosphohydrolase, EC 3.1.3.5
   XMP + H2O => Xanthosine + Phosphate  (cytosol)
   Genes: sala:ESZ53_08050 or bih:BIP78_1623 or blab:EYS05_04420 or mdv:C5Q96_06450 or amic:Ami3637_08490

17. Gmp Synthetase, EC 6.3.4.1, 6.3.5.2
   ATP + NH3 + XMP => PPi + AMP + 3 H+ + GMP  (cytosol)
   Genes: cct:CC1_31070

18. 5'-AMP nucleotidase, EC 3.1.3.5
   GMP + H2O <=> Guanosine + Phosphate  (cytosol)
   Genes: sala:ESZ53_08050 or bih:BIP78_1623 or blab:EYS05_04420 or mdv:C5Q96_06450 or amic:Ami3637_08490

19. Guanylate Kinase, EC 2.7.4.8
   ATP + H+ + GMP <=> ADP + GDP  (cytosol)
   Genes: amic:Ami3637_13275

20. GMP synthase, EC 6.3.5.2
   H2O + ATP + L-Glutamine + XMP => PPi + AMP + L-Glutamate + 3 H+ + GMP  (cytosol)
   Genes: cct:CC1_31070

21. Inosine:Phosphate Alpha-D-Ribosyltransferase, EC 2.4.2.1, 2.4.2.15
   HYXN + Ribose 1-phosphate => Phosphate + Inosine  (cytosol)
   Genes: amij:EQM06_06780

22. Deoxyinosine:orthophosphate ribosyltransferase, EC 2.4.2.1, 2.4.2.4
   HYXN + deoxyribose-1-phosphate => Deoxyinosine + Phosphate  (cytosol)
   Genes: amij:EQM06_06780

23. Deoxyadenosine:orthophosphate ribosyltransferase, EC 2.4.2.1
   Adenine + deoxyribose-1-phosphate => Phosphate + Deoxyadenosine  (cytosol)
   Genes: amij:EQM06_06780

24. Xanthosine:Orthophosphate Ribosyltransferase, EC 2.4.2.-, 2.4.2.1
   XAN + Ribose 1-phosphate => Phosphate + Xanthosine  (cytosol)
   Genes: amij:EQM06_06780

25. Purine Nucleoside Phosphorylase, EC 2.4.2.1, 2.4.2.15
   Guanine + Ribose 1-phosphate => Phosphate + Guanosine  (cytosol)
   Genes: amij:EQM06_06780

26. 2'-Deoxyadenosine 5'-monophosphate phosphohydrolase, EC 3.1.3.5
   dAMP + H2O => Deoxyadenosine + Phosphate  (cytosol)
   Genes: sala:ESZ53_08050 or bih:BIP78_1623 or blab:EYS05_04420 or mdv:C5Q96_06450 or amic:Ami3637_08490

27. APS:ATP adenylyltransferase, EC 2.7.7.53
   APS + ATP => Sulfate + AppppA + H+  (cytosol)
   Genes: mets:DK389_12320

28. ADP:ATP adenylyltransferase, EC 2.7.7.53
   ATP + ADP => Phosphate + H+ + AppppA  (cytosol)
   Genes: mets:DK389_12320

29. Diphosphate 5-Phospho-Alpha-D-Ribosyltransferase, EC 2.4.2.22, 2.4.2.7, 2.4.2.8
   Guanine + PRPP => PPi + H+ + GMP  (cytosol)
   Genes: amic:Ami3637_05045 or amij:EQM06_01695 or lpd:AYR62_08095 or sde:Sde_1792

30. Xmp:Pyrophosphate Phosphoribosyltransferase, EC 2.4.2.22, 2.4.2.8
   XAN + PRPP => PPi + H+ + XMP  (cytosol)
   Genes: amic:Ami3637_05045 or amij:EQM06_01695 or lpd:AYR62_08095 or sde:Sde_1792

31. Gtp Diphosphokinase, EC 2.7.6.5
   ATP + GTP <=> Guanosine 5'-triphosphate,3'-diphosphate + AMP + 2 H+  (cytosol)
   Genes: erm:EYR00_15105 or amic:Ami3637_16025

32. Guanosine-5'-Triphosphate,3'-Diphosphate Pyrophosphatase, EC 3.6.1.11, 3.6.1.40
   H2O + Guanosine 5'-triphosphate,3'-diphosphate => Guanosine 3',5'-bis(diphosphate) + Phosphate + H+  (cytosol)
   Genes: acel:acsn021_34910 or tid:Thein_0147

33. Guanosine-3',5'-bis(diphosphate) 3'-pyrophosphohydrolase, EC 3.1.7.2
   H2O + Guanosine 3',5'-bis(diphosphate) => PPi + GDP  (cytosol)
   Genes: amic:Ami3637_16025

34. 3.6.4.9-RXN, EC 3.6.1.15, 3.6.1.3, 3.6.1.5
   H2O + ATP => ADP + Phosphate + H+  (cytosol)
   Genes: rho:RHOM_03520 or saf:SULAZ_1426 or aaxa:NCTC10138_00241 or asan:AWM72_03570 or acac:EYQ97_08600 or dvl:Dvul_0060

35. Sulfate Adenylyltransferase, EC 2.7.7.4
   PPi + APS => ATP + Sulfate  (cytosol)
   Genes: dvn:HQ394_03370 or plz:S4054249_19620 or pmob:HG718_01310 or brk:CWS35_01960 or gur:Gura_3828 or nao:Y958_17670 or same:SAMCFNEI73_pB0079

36. Adenylylsulfate Kinase, EC 2.7.1.25
   ATP + APS <=> 3-phosphoadenylylsulfate + ADP + H+  (cytosol)
   Genes: dvn:HQ394_03370 or pmob:HG718_01310 or brk:CWS35_01960 or gur:Gura_3828 or nao:Y958_17670 or same:SAMCFNEI73_pB0079

37. Adenylate Cyclase, Nucleus, EC 4.6.1.1
   ATP => cAMP + PPi + H+  (cytosol)
   Genes: oac:Oscil6304_2141 or ssan:NX02_18145 or bof:FQV39_14950 or aba:Acid345_2395 or len:LEP3755_10520 or lfs:HFV01_24045 or rhl:LPU83_pLPU83d0820 or dpr:Despr_0723 or ter:Tery_3412 or arp:NIES39_E02730 or laj:A0128_13860

38. Adenosine 3',5'-Phosphate 5'-Nucleotidohydrolase, Nucleus, EC 3.1.4.17, 3.1.4.53
   H2O + cAMP => AMP + H+  (cytosol)
   Genes: ncv:NCAV_1099 or ccoh:SAMEA4530647_0482

39. Guanylate Cyclase, Nucleus, EC 4.6.1.1, 4.6.1.2
   GTP => cGMP + PPi + H+  (cytosol)
   Genes: oac:Oscil6304_2141 or ssan:NX02_18145 or bof:FQV39_14950 or aba:Acid345_2395 or len:LEP3755_10520 or lfs:HFV01_24045 or rhl:LPU83_pLPU83d0820 or dpr:Despr_0723 or ter:Tery_3412 or arp:NIES39_E02730 or laj:A0128_13860

40. Adp-Ribose Pyrophosphatase, EC 3.6.1.-, 3.6.1.13, 3.6.1.21
   ADPribose + H2O => ribose-5-phosphate + AMP + 2 H+  (cytosol)
   Genes: abut:Ami103574_05810

41. 2'-Deoxyinosine-5'-triphosphate pyrophosphohydrolase, EC 3.6.1.-, 3.6.1.19
   dITP + H2O => dIMP + PPi + 2 H+  (cytosol)
   Genes: ntr:B0W44_04475 or amij:EQM06_01355 or pbq:C3V37_07720

42. XTP pyrophosphohydrolase, EC 3.6.1.-, 3.6.1.19, 3.6.1.66
   XTP + H2O => PPi + 2 H+ + XMP  (cytosol)
   Genes: ntr:B0W44_04475 or amij:EQM06_01355 or pbq:C3V37_07720

43. GTP diphosphohydrolase (diphosphate-forming), EC 3.6.1.19, 3.6.1.8
   H2O + GTP => PPi + 2 H+ + GMP  (cytosol)
   Genes: ntr:B0W44_04475 or amij:EQM06_01355 or pbq:C3V37_07720

44. Inosine 5'-triphosphate pyrophosphohydrolase, EC 3.6.1.-, 3.6.1.19, 3.6.1.8
   H2O + ITP => PPi + 2 H+ + IMP  (cytosol)
   Genes: ntr:B0W44_04475 or amij:EQM06_01355 or pbq:C3V37_07720

45. Allantoate deiminase, EC 3.5.3.9
   Allantoate + H2O + 2 H+ <=> Ureidoglycine + CO2 + NH3  (cytosol)
   Genes: eac:EAL2_c19190

46. Glutamine Ribosylpyrophosphate 5-Phosphate Amidotransferase, EC 2.4.2.14
   H2O + L-Glutamine + PRPP => 5-Phosphoribosylamine + PPi + L-Glutamate + H+  (cytosol)
   Genes: emt:CPZ25_004820

47. Phosphoribosylglycinamide Synthetase, EC 6.3.4.13
   ATP + Glycine + 5-Phosphoribosylamine => GAR + ADP + Phosphate + H+  (cytosol)
   Genes: amij:EQM06_11840

48. GTP:pyruvate 2-O-phosphotransferase, EC 2.7.1.40
   GDP + Phosphoenolpyruvate + H+ <=> Pyruvate + GTP  (cytosol)
   Genes: euu:ADJ67_05370

49. dATP:pyruvate O2-phosphotransferase, EC 2.7.1.40
   Phosphoenolpyruvate + H+ + dGDP <=> Pyruvate + dGTP  (cytosol)
   Genes: euu:ADJ67_05370

50. dATP:pyruvate 2-O-phosphotransferase, EC 2.7.1.40
   Phosphoenolpyruvate + H+ + dADP <=> Pyruvate + dATP  (cytosol)
   Genes: euu:ADJ67_05370

51. 2'-Deoxyguanosine 5'-triphosphate diphosphohydrolase, EC 3.6.1.-, 3.6.1.19
   H2O + dGTP => PPi + 2 H+ + dGMP  (cytosol)
   Genes: ntr:B0W44_04475 or amij:EQM06_01355 or pbq:C3V37_07720

52. 2'-Deoxyguanosine 5'-monophosphate phosphohydrolase, EC 3.1.3.5
   dGMP + H2O => Deoxyguanosine + Phosphate  (cytosol)
   Genes: sala:ESZ53_08050 or bih:BIP78_1623 or blab:EYS05_04420 or mdv:C5Q96_06450 or amic:Ami3637_08490

53. dGTP triphosphohydrolase, EC 3.1.5.1
   H2O + dGTP <=> Triphosphate + Deoxyguanosine + H+  (cytosol)
   Genes: abut:Ami103574_09150

54. Dgmp Phosphotransferase, EC 2.7.4.12, 2.7.4.8
   ATP + H+ + dGMP <=> ADP + dGDP  (cytosol)
   Genes: amic:Ami3637_13275

55. 2'-Deoxyguanosine 5'-diphosphate:oxidized-thioredoxin, EC 1.17.4.1
   GDP + trdrd <=> H2O + dGDP + trdox  (cytosol)
   Genes: amt:Amet_4520

56. 2'-Deoxyadenosine 5'-diphosphate:oxidized-thioredoxin, EC 1.17.4.1
   ADP + trdrd <=> H2O + dADP + trdox  (cytosol)
   Genes: amt:Amet_4520

57. Atp:Damp Phosphotransferase, EC 2.7.4.11, 2.7.4.3
   ATP + H+ + dAMP <=> ADP + dADP  (cytosol)
   Genes: amij:EQM06_01865

58. Adenylokinase, EC 2.7.4.3
   ATP + AMP + H+ <=> 2 ADP  (cytosol)
   Genes: amij:EQM06_01865

59. Phosphoribosylaminoimidazole-Succinocarboxamide Synthetase, EC 6.3.2.6
   5'-Phosphoribosyl-4-carboxy-5-aminoimidazole + ATP + L-Aspartate => ADP + Phosphate + 2 H+ + SAICAR  (cytosol)
   Genes: amic:Ami3637_08785

60. 5-carboxyamino-1-(5-phospho-D-ribosyl)imidazole carboxymutase, EC 5.4.99.18
   5'-Phosphoribosyl-4-carboxy-5-aminoimidazole => 5-phosphoribosyl-5-carboxyaminoimidazole + H+  (cytosol)
   Genes: amic:Ami3637_08780

61. Deoxyguanosine:orthophosphate ribosyltransferase, EC 2.4.2.1, 2.4.2.4
   Guanine + deoxyribose-1-phosphate => Phosphate + Deoxyguanosine  (cytosol)
   Genes: amij:EQM06_06780

Genes: sala:ESZ53_08050, bih:BIP78_1623, blab:EYS05_04420, mdv:C5Q96_06450, amic:Ami3637_08490, mets:DK389_12320, amic:Ami3637_05045, sde:Sde_1792, amij:EQM06_01695, lpd:AYR62_08095, erm:EYR00_15105, amic:Ami3637_16025, rho:RHOM_03520, saf:SULAZ_1426, aaxa:NCTC10138_00241, asan:AWM72_03570, acac:EYQ97_08600, dvl:Dvul_0060, rgn:RGna_06035, rgn:RGna_06030, amij:EQM06_00505, dvn:HQ394_03370, plz:S4054249_19620, pmob:HG718_01310, brk:CWS35_01960, gur:Gura_3828, nao:Y958_17670, same:SAMCFNEI73_pB0079, oac:Oscil6304_2141, ssan:NX02_18145, bof:FQV39_14950, aba:Acid345_2395, len:LEP3755_10520, lfs:HFV01_24045, rhl:LPU83_pLPU83d0820, dpr:Despr_0723, ter:Tery_3412, arp:NIES39_E02730, laj:A0128_13860, abut:Ami103574_05810, ntr:B0W44_04475, amij:EQM06_01355, pbq:C3V37_07720, eac:EAL2_c19190, acel:acsn021_34910, tid:Thein_0147, emt:CPZ25_004820, amij:EQM06_11875, euu:ADJ67_05370, cct:CC1_31070, abut:Ami103574_09150, amij:EQM06_01865, abut:Ami103574_01665, ncv:NCAV_1099, ccoh:SAMEA4530647_0482, cbol:CGC65_16620, cls:CXIVA_20600, amij:EQM06_11840, amic:Ami3637_08785, amt:Amet_4520, amic:Ami3637_13275, cagg:HYG79_13405, abut:Ami103574_14300, ncl:C5F47_08225, amic:Ami3637_08780, amic:Ami3637_08795, ruk:A4V00_16220, bpro:PMF13cell1_05378, amij:EQM06_06780, amic:Ami3637_08800